# Carbohydrate metabolism > nucleotide sugar biosynthesis > UDP-N-acetylglucosamine synthesis > de novo biosynthesis > UDP-N-acetylglucosamine pyrophosphorylase

Organism: Ostreococcus lucimarinus
Source: MapMan bin assignment (Mercator4 X4, Ensembl Plants 39)

Genes assigned to this bin (1):
- OSTLU_26644 (hypothetical protein)

Identifier: 3.8.9.1.4
Parent bin: Carbohydrate metabolism > nucleotide sugar biosynthesis > UDP-N-acetylglucosamine synthesis > de novo biosynthesis
